MapMan bin: Solute transport > carrier-mediated transport > potassium/sodium cation transporter (HKT)
Species: Coffea canephora
Database: MapMan bin assignment (PLAZA 5.0)
Identifier: 24.2.19
Parent bin: Solute transport > carrier-mediated transport

Genes assigned to this bin (3):
- Cc06_g22180
- Cc10_g11530
- Cc06_g22160
